Organism: Lysinibacter HNR, genome GCF_029760935.1 (Actinomycetota); 3 of 8 orthologous groups of one pathway present.

- dxs, Deoxyxylulose-5-phosphate synthase (COG1154; EC 2.2.1.7): FrondiHNR_RS07470 (WP_279352161.1, 652 aa)
  D-glyceraldehyde 3-phosphate + pyruvate + H(+) = 1-deoxy-D-xylulose 5-phosphate + CO2
- SNZ1, Pyridoxal 5'-phosphate synthase subunit PdxS (COG0214; EC 4.3.3.6): FrondiHNR_RS12565 (WP_279353112.1, 300 aa)
  aldehydo-D-ribose 5-phosphate + D-glyceraldehyde 3-phosphate + L-glutamine = pyridoxal 5'-phosphate + L-glutamate + phosphate + 3 H2O + H(+)
- SNZ2, Pyridoxal 5'-phosphate synthase subunit PdxT (glutamine amidotransferase) (COG0311; EC 4.3.3.6): FrondiHNR_RS12560 (WP_279353111.1, 212 aa)
  aldehydo-D-ribose 5-phosphate + D-glyceraldehyde 3-phosphate + L-glutamine = pyridoxal 5'-phosphate + L-glutamate + phosphate + 3 H2O + H(+)
Not found in this genome: PdxB (COG1052), pdxA (COG1995), pdxJ (COG0854), pdxK (COG2240), pdxH (COG0259)

Pathway or system: Pyridoxal phosphate biosynthesis.
